One subsystem of EMBL GEMs Loktanella salsilacus DSM 16199, a genome-scale metabolic model of Loktanella salsilacus DSM 16199: 109 reactions and 80 genes.
The model file names no subsystems; reactions are grouped by the subsystem or pathway that their identifiers have in BiGG, VMH, KEGG or MetaCyc, so a group may be only a fragment of its pathway.

1. 2DHGLCNkt tpp
   H+ [periplasm] + 2-Dehydro-D-gluconate [periplasm] => H+ [cytosol] + 2-Dehydro-D-gluconate [cytosol]
   Genes: KBW81_RS05975

2. 4 hydroxyphenylacetate transport in via proton symport periplasm
   H+ [periplasm] + 4-Hydroxyphenylacetate [periplasm] => H+ [cytosol] + 4-Hydroxyphenylacetate [cytosol]

3. Adenosine transport in via proton symport (periplasm)
   Adenosine [periplasm] + H+ [periplasm] <=> Adenosine [cytosol] + H+ [cytosol]

4. L-alanine transport via ABC system (periplasm)
   ATP [cytosol] + H2O [cytosol] + L-Alanine [periplasm] => ADP [cytosol] + L-Alanine [cytosol] + H+ [cytosol] + Phosphate [cytosol]
   Genes: WP_090191211.1 and WP_090191212.1 and KBW81_RS08115 and WP_090191246.1 and WP_090191247.1

5. D-alanyl-D-alanine (DalaDala) transport via ABC system (periplasm)
   ATP [cytosol] + H2O [cytosol] + D-Alanyl-D-alanine [periplasm] => ADP [cytosol] + D-Alanyl-D-alanine [cytosol] + H+ [cytosol] + Phosphate [cytosol]
   Genes: (WP_090188899.1 and KBW81_RS10135 and KBW81_RS10150 and WP_090189900.1 and WP_090189930.1) or (KBW81_RS17830 and WP_090190915.1 and WP_090190917.1 and WP_090190920.1 and WP_090190922.1) or (KBW81_RS10135 and KBW81_RS10145 and KBW81_RS10150 and WP_090189900.1 and WP_090189930.1)

6. L-alanine transport in via sodium symport (periplasm)
   L-Alanine [periplasm] + Sodium [periplasm] => L-Alanine [cytosol] + Sodium [cytosol]
   Genes: WP_090185221.1

7. L-aspartate transport via ABC system (periplasm), EC 3.6.3.21
   ATP [cytosol] + H2O [cytosol] + L-Aspartate [periplasm] => ADP [cytosol] + L-Aspartate [cytosol] + H+ [cytosol] + Phosphate [cytosol]
   Genes: KBW81_RS01085 and KBW81_RS01080 and KBW81_RS01075 and KBW81_RS01070

8. L-aspartate transport in via proton symport (periplasm)
   L-Aspartate [periplasm] + H+ [periplasm] => L-Aspartate [cytosol] + H+ [cytosol]
   Genes: WP_090186459.1

9. Butanesulfonate transport via ABC system (periplasm)
   ATP [cytosol] + H2O [cytosol] + Butanesulfonate [periplasm] => ADP [cytosol] + Butanesulfonate [cytosol] + H+ [cytosol] + Phosphate [cytosol]
   Genes: WP_090191313.1 and KBW81_RS03400 and WP_090191316.1

10. L-Cysteinylglycine (Cys-Gly) transport via ABC system (periplasm)
   ATP [cytosol] + H2O [cytosol] + Cys-Gly [periplasm] => ADP [cytosol] + Cys-Gly [cytosol] + H+ [cytosol] + Phosphate [cytosol]
   Genes: (WP_090188899.1 and KBW81_RS10135 and KBW81_RS10150 and WP_090189900.1 and WP_090189930.1) or (KBW81_RS10135 and KBW81_RS10145 and KBW81_RS10150 and WP_090189900.1 and WP_090189930.1)

11. Choline transport via ABC system (periplasm)
   ATP [cytosol] + H2O [cytosol] + Choline [periplasm] => ADP [cytosol] + Choline [cytosol] + H+ [cytosol] + Phosphate [cytosol]
   Genes: WP_090190721.1 and WP_090190723.1 and WP_090190774.1 and WP_090190775.1

12. CO2 transporter via diffusion (periplasm)
   CO2 [periplasm] <=> CO2 [cytosol]
   Genes: none (spontaneous)

13. Copper transport via ABC system (periplasm), EC 3.6.3.4
   ATP [cytosol] + H2O [cytosol] + Cu2+ [periplasm] => ADP [cytosol] + Cu2+ [cytosol] + H+ [cytosol] + Phosphate [cytosol]

14. Cytidine transport in via proton symport (periplasm)
   Cytidine [periplasm] + H+ [periplasm] <=> Cytidine [cytosol] + H+ [cytosol]

15. D-alanine transport in via proton symport (periplasm)
   D-Alanine [periplasm] + H+ [periplasm] => D-Alanine [cytosol] + H+ [cytosol]

16. D-arabinose transport via proton antiport (periplasm)
   H+ [periplasm] + D Arabinose [cytosol] => H+ [cytosol] + D Arabinose [periplasm]
   Genes: WP_090187009.1 or WP_090190925.1

17. 1-deoxy-d-xyluose transport
   H+ [periplasm] + 1-deoxy-D-xylulose [periplasm] => 1-deoxy-D-xylulose [cytosol] + H+ [cytosol]

18. Ethanesulfonate transport via ABC system (periplasm)
   ATP [cytosol] + H2O [cytosol] + Ethanesulfonate [periplasm] => ADP [cytosol] + Ethanesulfonate [cytosol] + H+ [cytosol] + Phosphate [cytosol]

19. Ethanol reversible transport via diffusion (periplasm)
   Ethanol [periplasm] <=> Ethanol [cytosol]
   Genes: none (spontaneous)

20. Enterochelin transport2 via ABC system periplasm
   ATP [cytosol] + Enterochelin [cytosol] + H2O [cytosol] => ADP [cytosol] + H+ [cytosol] + Phosphate [cytosol] + Enterochelin [periplasm]
   Genes: WP_090191265.1

21. Formamide transport
   Formamide [cytosol] <=> Formamide [periplasm]

22. Sn-glycerol-3-phosphocholine transport via ABC system (periplasm)
   ATP [cytosol] + H2O [cytosol] + Sn-Glycero-3-phosphocholine [periplasm] => ADP [cytosol] + Sn-Glycero-3-phosphocholine [cytosol] + H+ [cytosol] + Phosphate [cytosol]
   Genes: (WP_090186184.1 and KBW81_RS01195 and WP_090189615.1 and WP_090189618.1) or (KBW81_RS01195 and WP_090189615.1 and WP_090189618.1 and WP_090190678.1) or (KBW81_RS01195 and WP_090189615.1 and WP_090189618.1 and WP_090190822.1)

23. Sn-glycerol-3-phosphoethanolamine transport via ABC system (periplasm)
   ATP [cytosol] + H2O [cytosol] + Sn-Glycero-3-phosphoethanolamine [periplasm] => ADP [cytosol] + Sn-Glycero-3-phosphoethanolamine [cytosol] + H+ [cytosol] + Phosphate [cytosol]
   Genes: (WP_090186184.1 and KBW81_RS01195 and WP_090189615.1 and WP_090189618.1) or (KBW81_RS01195 and WP_090189615.1 and WP_090189618.1 and WP_090190678.1) or (KBW81_RS01195 and WP_090189615.1 and WP_090189618.1 and WP_090190822.1)

24. Sn-glycerol-3-phosphoglycerol transport via ABC system (periplasm)
   ATP [cytosol] + H2O [cytosol] + Glycerophosphoglycerol [periplasm] => ADP [cytosol] + Glycerophosphoglycerol [cytosol] + H+ [cytosol] + Phosphate [cytosol]
   Genes: (WP_090186184.1 and KBW81_RS01195 and WP_090189615.1 and WP_090189618.1) or (KBW81_RS01195 and WP_090189615.1 and WP_090189618.1 and WP_090190678.1) or (KBW81_RS01195 and WP_090189615.1 and WP_090189618.1 and WP_090190822.1)

25. Sn-glycerol-3-phosphoethanolamine transport via ABC system (periplasm)
   ATP [cytosol] + H2O [cytosol] + Sn-Glycero-3-phospho-1-inositol [periplasm] => ADP [cytosol] + Sn-Glycero-3-phospho-1-inositol [cytosol] + H+ [cytosol] + Phosphate [cytosol]
   Genes: (WP_090186184.1 and KBW81_RS01195 and WP_090189615.1 and WP_090189618.1) or (KBW81_RS01195 and WP_090189615.1 and WP_090189618.1 and WP_090190678.1) or (KBW81_RS01195 and WP_090189615.1 and WP_090189618.1 and WP_090190822.1)

26. Sn-glycerol-3-phosphoserine transport via ABC system (periplasm)
   ATP [cytosol] + H2O [cytosol] + Glycerophosphoserine [periplasm] => ADP [cytosol] + Glycerophosphoserine [cytosol] + H+ [cytosol] + Phosphate [cytosol]
   Genes: (WP_090186184.1 and KBW81_RS01195 and WP_090189615.1 and WP_090189618.1) or (KBW81_RS01195 and WP_090189615.1 and WP_090189618.1 and WP_090190678.1) or (KBW81_RS01195 and WP_090189615.1 and WP_090189618.1 and WP_090190822.1)

27. D-glucose transport via ABC system (periplasm), EC 3.6.3.17
   ATP [cytosol] + H2O [cytosol] + D-Glucose [periplasm] => ADP [cytosol] + D-Glucose [cytosol] + H+ [cytosol] + Phosphate [cytosol]
   Genes: WP_090186179.1 and WP_090186181.1 and WP_090186619.1 and WP_090190678.1

28. L-glutamate transport via ABC system (periplasm), EC 3.6.3.21
   ATP [cytosol] + H2O [cytosol] + L-Glutamate [periplasm] => ADP [cytosol] + L-Glutamate [cytosol] + H+ [cytosol] + Phosphate [cytosol]
   Genes: KBW81_RS01085 and KBW81_RS01080 and KBW81_RS01075 and KBW81_RS01070

29. L-glutamate transport via proton symport, reversible (periplasm)
   L-Glutamate [periplasm] + H+ [periplasm] <=> L-Glutamate [cytosol] + H+ [cytosol]
   Genes: WP_090186459.1

30. Glycine betaine transport via ABC system (periplasm)
   ATP [cytosol] + H2O [cytosol] + Glycine betaine [periplasm] => ADP [cytosol] + Glycine betaine [cytosol] + H+ [cytosol] + Phosphate [cytosol]
   Genes: (WP_090187972.1 and choW and choX) or (WP_090190721.1 and WP_090190723.1 and WP_090190774.1 and WP_090190775.1)

31. Sn-Glycerol 2-phosphate transport via ABC system (periplasm)
   ATP [cytosol] + H2O [cytosol] + Glycerol 2-phosphate [periplasm] => ADP [cytosol] + Glycerol 2-phosphate [cytosol] + H+ [cytosol] + Phosphate [cytosol]
   Genes: (KBW81_RS01195 and WP_090189615.1 and WP_090189618.1 and WP_090190678.1) or (KBW81_RS01195 and WP_090189615.1 and WP_090189618.1 and WP_090190822.1)

32. Sn-Glycerol 3-phosphate transport via ABC system (periplasm), EC 3.6.3.20
   ATP [cytosol] + H2O [cytosol] + Glycerol 3-phosphate [periplasm] => ADP [cytosol] + Glycerol 3-phosphate [cytosol] + H+ [cytosol] + Phosphate [cytosol]
   Genes: (WP_090186184.1 and KBW81_RS01195 and WP_090189615.1 and WP_090189618.1) or (KBW81_RS01195 and WP_090189615.1 and WP_090189618.1 and WP_090190678.1) or (KBW81_RS01195 and WP_090189615.1 and WP_090189618.1 and WP_090190822.1)

33. Glycerol transport via channel (periplasm)
   Glycerol [cytosol] <=> Glycerol [periplasm]
   Genes: none (spontaneous)

34. Glycine transport in via sodium symport (periplasm)
   Glycine [periplasm] + Sodium [periplasm] => Glycine [cytosol] + Sodium [cytosol]
   Genes: WP_090185221.1

35. Guanosine transport in via proton symport (periplasm)
   Guanosine [periplasm] + H+ [periplasm] => Guanosine [cytosol] + H+ [cytosol]

36. H2O transport via diffusion (periplasm)
   H2O [periplasm] <=> H2O [cytosol]
   Genes: none (spontaneous)

37. H2s transport (periplasm)
   Hydrogen sulfide [cytosol] => Hydrogen sulfide [periplasm]
   Genes: none (spontaneous)

38. Hexanoate transport via proton symport, reversible (periplasm)
   H+ [periplasm] + Hexanoate (n-C6:0) [periplasm] <=> H+ [cytosol] + Hexanoate (n-C6:0) [cytosol]

39. L-histidine transport via ABC system (periplasm), EC 3.6.3.21
   ATP [cytosol] + H2O [cytosol] + L-Histidine [periplasm] => ADP [cytosol] + H+ [cytosol] + L-Histidine [cytosol] + Phosphate [cytosol]
   Genes: (WP_090190551.1 and WP_090191975.1) or (KBW81_RS01085 and KBW81_RS01080 and KBW81_RS01075 and KBW81_RS01070) or (WP_090191211.1 and WP_090191212.1 and KBW81_RS08115 and WP_090191246.1 and WP_090191247.1)

40. L-isoleucine transport via ABC system (periplasm)
   ATP [cytosol] + H2O [cytosol] + L-Isoleucine [periplasm] => ADP [cytosol] + H+ [cytosol] + L-Isoleucine [cytosol] + Phosphate [cytosol]
   Genes: KBW81_RS01085 and KBW81_RS01080 and KBW81_RS01075 and KBW81_RS01070

41. Isethionate transport via ABC system (periplasm)
   ATP [cytosol] + H2O [cytosol] + Isethionic acid [periplasm] => ADP [cytosol] + H+ [cytosol] + Isethionic acid [cytosol] + Phosphate [cytosol]
   Genes: WP_090191313.1 and KBW81_RS03400 and WP_090191316.1

42. KDO(2)-lipid IV A transport via ABC system (periplasm)
   ATP [cytosol] + H2O [cytosol] + KDO(2)-lipid IV(A) [cytosol] => ADP [cytosol] + H+ [cytosol] + Phosphate [cytosol] + KDO(2)-lipid IV(A) [periplasm]
   Genes: WP_090184527.1

43. L-leucine transport via ABC system (periplasm)
   ATP [cytosol] + H2O [cytosol] + L-Leucine [periplasm] => ADP [cytosol] + H+ [cytosol] + L-Leucine [cytosol] + Phosphate [cytosol]
   Genes: (WP_090184282.1 and KBW81_RS00245 and KBW81_RS00235 and WP_090191246.1) or (KBW81_RS01085 and KBW81_RS01080 and KBW81_RS01075 and KBW81_RS01070) or (WP_090191211.1 and WP_090191212.1 and KBW81_RS08115 and WP_090191246.1 and WP_090191247.1)

44. Methanol reversible transport via diffusion (periplasm)
   Methanol [periplasm] <=> Methanol [cytosol]
   Genes: none (spontaneous)

45. L-methionine transport via ABC system (periplasm)
   ATP [cytosol] + H2O [cytosol] + L-Methionine [periplasm] => ADP [cytosol] + H+ [cytosol] + L-Methionine [cytosol] + Phosphate [cytosol]
   Genes: KBW81_RS01085 and KBW81_RS01080 and KBW81_RS01075 and KBW81_RS01070

46. Manganese (Mn+2) transport in via proton symport (periplasm)
   H+ [periplasm] + Mn2+ [periplasm] => H+ [cytosol] + Mn2+ [cytosol]
   Genes: KBW81_RS04460

47. Methanesulfonate transport via ABC system (periplasm)
   ATP [cytosol] + H2O [cytosol] + Methanesulfonate [periplasm] => ADP [cytosol] + H+ [cytosol] + Methanesulfonate [cytosol] + Phosphate [cytosol]

48. Oxalate:Formate antiporter (periplasm)
   Formate [cytosol] + Oxalate [periplasm] <=> Oxalate [cytosol] + Formate [periplasm]

49. Phosphatidate transport via ABC system (n-C12:0, periplasm)
   ATP [cytosol] + H2O [cytosol] + 1,2-didodecanoyl-sn-glycerol 3-phosphate [cytosol] => ADP [cytosol] + H+ [cytosol] + Phosphate [cytosol] + 1,2-didodecanoyl-sn-glycerol 3-phosphate [periplasm]
   Genes: WP_090184527.1

50. Phosphatidate transport via ABC system (n-C14:0, periplasm)
   ATP [cytosol] + H2O [cytosol] + 1,2-ditetradecanoyl-sn-glycerol 3-phosphate [cytosol] => ADP [cytosol] + H+ [cytosol] + Phosphate [cytosol] + 1,2-ditetradecanoyl-sn-glycerol 3-phosphate [periplasm]
   Genes: WP_090184527.1

51. Phosphatidate transport via ABC system (n-C14:1, periplasm)
   ATP [cytosol] + H2O [cytosol] + 1,2-ditetradec-7-enoyl-sn-glycerol 3-phosphate [cytosol] => ADP [cytosol] + H+ [cytosol] + Phosphate [cytosol] + 1,2-ditetradec-7-enoyl-sn-glycerol 3-phosphate [periplasm]
   Genes: WP_090184527.1

52. Phosphatidate transport via ABC system (n-C16:0, periplasm)
   ATP [cytosol] + H2O [cytosol] + 1,2-dihexadecanoyl-sn-glycerol 3-phosphate [cytosol] => ADP [cytosol] + H+ [cytosol] + Phosphate [cytosol] + 1,2-dihexadecanoyl-sn-glycerol 3-phosphate [periplasm]
   Genes: WP_090184527.1

53. Phosphatidate transport via ABC system (n-C16:1, periplasm)
   ATP [cytosol] + H2O [cytosol] + 1,2-dihexadec-9-enoyl-sn-glycerol 3-phosphate [cytosol] => ADP [cytosol] + H+ [cytosol] + Phosphate [cytosol] + 1,2-dihexadec-9-enoyl-sn-glycerol 3-phosphate [periplasm]
   Genes: WP_090184527.1

54. Phosphatidate transport via ABC system (n-C18:0, periplasm)
   ATP [cytosol] + H2O [cytosol] + 1,2-dioctadecanoyl-sn-glycerol 3-phosphate [cytosol] => ADP [cytosol] + H+ [cytosol] + Phosphate [cytosol] + 1,2-dioctadecanoyl-sn-glycerol 3-phosphate [periplasm]
   Genes: WP_090184527.1

55. Phosphatidate transport via ABC system (n-C18:1, periplasm)
   ATP [cytosol] + H2O [cytosol] + 1,2-dioctadec-11-enoyl-sn-glycerol 3-phosphate [cytosol] => ADP [cytosol] + H+ [cytosol] + Phosphate [cytosol] + 1,2-dioctadec-11-enoyl-sn-glycerol 3-phosphate [periplasm]
   Genes: WP_090184527.1

56. Phosphatidylethanolamine transport via ABC system (n-C12:0, periplasm)
   ATP [cytosol] + H2O [cytosol] + Phosphatidylethanolamine (didodecanoyl, n-C12:0) [cytosol] => ADP [cytosol] + H+ [cytosol] + Phosphate [cytosol] + Phosphatidylethanolamine (didodecanoyl, n-C12:0) [periplasm]
   Genes: WP_090184527.1 or WP_090187402.1

57. Phosphatidylethanolamine transport via ABC system (n-C14:0, periplasm)
   ATP [cytosol] + H2O [cytosol] + Phosphatidylethanolamine (ditetradecanoyl, n-C14:0) [cytosol] => ADP [cytosol] + H+ [cytosol] + Phosphate [cytosol] + Phosphatidylethanolamine (ditetradecanoyl, n-C14:0) [periplasm]
   Genes: WP_090184527.1

58. Phosphatidylethanolamine transport via ABC system (n-C14:1, periplasm)
   ATP [cytosol] + H2O [cytosol] + Phosphatidylethanolamine (ditetradec-7-enoyl, n-C14:1) [cytosol] => ADP [cytosol] + H+ [cytosol] + Phosphate [cytosol] + Phosphatidylethanolamine (ditetradec-7-enoyl, n-C14:1) [periplasm]
   Genes: WP_090184527.1

59. Phosphatidylethanolamine transport via ABC system (n-C16:0, periplasm)
   ATP [cytosol] + H2O [cytosol] + Phosphatidylethanolamine (dihexadecanoyl, n-C16:0) [cytosol] => ADP [cytosol] + H+ [cytosol] + Phosphate [cytosol] + Phosphatidylethanolamine (dihexadecanoyl, n-C16:0) [periplasm]
   Genes: WP_090184527.1 or WP_090187402.1

60. Phosphatidylethanolamine transport via ABC system (n-C16:1, periplasm)
   ATP [cytosol] + H2O [cytosol] + Phosphatidylethanolamine (dihexadec-9enoyl, n-C16:1) [cytosol] => ADP [cytosol] + H+ [cytosol] + Phosphate [cytosol] + Phosphatidylethanolamine (dihexadec-9enoyl, n-C16:1) [periplasm]
   Genes: WP_090184527.1 or WP_090187402.1

61. Phosphatidylethanolamine transport via ABC system (n-C18:0, periplasm)
   ATP [cytosol] + H2O [cytosol] + Phosphatidylethanolamine (dioctadecanoyl, n-C18:0) [cytosol] => ADP [cytosol] + H+ [cytosol] + Phosphate [cytosol] + Phosphatidylethanolamine (dioctadecanoyl, n-C18:0) [periplasm]
   Genes: WP_090184527.1 or WP_090187402.1

62. Phosphatidylethanolamine transport via ABC system (n-C18:1, periplasm)
   ATP [cytosol] + H2O [cytosol] + Phosphatidylethanolamine (dioctadec-11-enoyl, n-C18:1) [cytosol] => ADP [cytosol] + H+ [cytosol] + Phosphate [cytosol] + Phosphatidylethanolamine (dioctadec-11-enoyl, n-C18:1) [periplasm]
   Genes: WP_090184527.1 or WP_090187402.1

63. Phosphatidylglycerol transport via ABC system (n-C12:0, periplasm)
   ATP [cytosol] + H2O [cytosol] + Phosphatidylglycerol (didodecanoyl, n-C12:0) [cytosol] => ADP [cytosol] + H+ [cytosol] + Phosphate [cytosol] + Phosphatidylglycerol (didodecanoyl, n-C12:0) [periplasm]
   Genes: WP_090184527.1

64. Phosphatidylglycerol transport via ABC system (n-C14:0, periplasm)
   ATP [cytosol] + H2O [cytosol] + Phosphatidylglycerol (ditetradecanoyl, n-C14:0) [cytosol] => ADP [cytosol] + H+ [cytosol] + Phosphate [cytosol] + Phosphatidylglycerol (ditetradecanoyl, n-C14:0) [periplasm]
   Genes: WP_090184527.1

65. Phosphatidylglycerol transport via ABC system (n-C14:1, periplasm)
   ATP [cytosol] + H2O [cytosol] + Phosphatidylglycerol (ditetradec-7-enoyl, n-C14:1) [cytosol] => ADP [cytosol] + H+ [cytosol] + Phosphate [cytosol] + Phosphatidylglycerol (ditetradec-7-enoyl, n-C14:1) [periplasm]
   Genes: WP_090184527.1

66. Phosphatidylglycerol transport via ABC system (n-C16:0, periplasm)
   ATP [cytosol] + H2O [cytosol] + Phosphatidylglycerol (dihexadecanoyl, n-C16:0) [cytosol] => ADP [cytosol] + H+ [cytosol] + Phosphate [cytosol] + Phosphatidylglycerol (dihexadecanoyl, n-C16:0) [periplasm]
   Genes: WP_090184527.1

67. Phosphatidylglycerol transport via ABC system (n-C16:1, periplasm)
   ATP [cytosol] + H2O [cytosol] + Phosphatidylglycerol (dihexadec-9-enoyl, n-C16:1) [cytosol] => ADP [cytosol] + H+ [cytosol] + Phosphate [cytosol] + Phosphatidylglycerol (dihexadec-9-enoyl, n-C16:1) [periplasm]
   Genes: WP_090184527.1

68. Phosphatidylglycerol transport via ABC system (n-C18:0, periplasm)
   ATP [cytosol] + H2O [cytosol] + Phosphatidylglycerol (dioctadecanoyl, n-C18:0) [cytosol] => ADP [cytosol] + H+ [cytosol] + Phosphate [cytosol] + Phosphatidylglycerol (dioctadecanoyl, n-C18:0) [periplasm]
   Genes: WP_090184527.1

69. Phosphatidylglycerol transport via ABC system (n-C18:1, periplasm)
   ATP [cytosol] + H2O [cytosol] + Phosphatidylglycerol (dioctadec-11-enoyl, n-C18:1) [cytosol] => ADP [cytosol] + H+ [cytosol] + Phosphate [cytosol] + Phosphatidylglycerol (dioctadec-11-enoyl, n-C18:1) [periplasm]
   Genes: WP_090184527.1

70. Phosphatidylglycerophosphate transport via ABC system (n-C12:0, periplasm)
   ATP [cytosol] + H2O [cytosol] + Phosphatidylglycerophosphate (didodecanoyl, n-C12:0) [cytosol] => ADP [cytosol] + H+ [cytosol] + Phosphate [cytosol] + Phosphatidylglycerophosphate (didodecanoyl, n-C12:0) [periplasm]
   Genes: WP_090184527.1 or WP_090187402.1

71. Phosphatidylglycerophosphate transport via ABC system (n-C14:0, periplasm)
   ATP [cytosol] + H2O [cytosol] + Phosphatidylglycerophosphate (ditetradecanoyl, n-C14:0) [cytosol] => ADP [cytosol] + H+ [cytosol] + Phosphate [cytosol] + Phosphatidylglycerophosphate (ditetradecanoyl, n-C14:0) [periplasm]
   Genes: WP_090184527.1

72. Phosphatidylglycerophosphate transport via ABC system (n-C14:1, periplasm)
   ATP [cytosol] + H2O [cytosol] + Phosphatidylglycerophosphate (ditetradec-7-enoyl, n-C14:1) [cytosol] => ADP [cytosol] + H+ [cytosol] + Phosphate [cytosol] + Phosphatidylglycerophosphate (ditetradec-7-enoyl, n-C14:1) [periplasm]
   Genes: WP_090184527.1

73. Phosphatidylglycerophosphate transport via ABC system (n-C16:0, periplasm)
   ATP [cytosol] + H2O [cytosol] + Phosphatidylglycerophosphate (dihexadecanoyl, n-C16:0) [cytosol] => ADP [cytosol] + H+ [cytosol] + Phosphate [cytosol] + Phosphatidylglycerophosphate (dihexadecanoyl, n-C16:0) [periplasm]
   Genes: WP_090184527.1 or WP_090187402.1

74. Phosphatidylglycerophosphate transport via ABC system (n-C16:1, periplasm)
   ATP [cytosol] + H2O [cytosol] + Phosphatidylglycerophosphate (dihexadec-9-enoyl, n-C16:1) [cytosol] => ADP [cytosol] + H+ [cytosol] + Phosphate [cytosol] + Phosphatidylglycerophosphate (dihexadec-9-enoyl, n-C16:1) [periplasm]
   Genes: WP_090184527.1 or WP_090187402.1

75. Phosphatidylglycerophosphate transport via ABC system (n-C18:0, periplasm)
   ATP [cytosol] + H2O [cytosol] + Phosphatidylglycerophosphate (dioctadecanoyl, n-C18:0) [cytosol] => ADP [cytosol] + H+ [cytosol] + Phosphate [cytosol] + Phosphatidylglycerophosphate (dioctadecanoyl, n-C18:0) [periplasm]
   Genes: WP_090184527.1 or WP_090187402.1

76. Phosphatidylglycerophosphate transport via ABC system (n-C18:1, periplasm)
   ATP [cytosol] + H2O [cytosol] + Phosphatidylglycerophosphate (dioctadec-11-enoyl, n-C18:1) [cytosol] => ADP [cytosol] + H+ [cytosol] + Phosphate [cytosol] + Phosphatidylglycerophosphate (dioctadec-11-enoyl, n-C18:1) [periplasm]
   Genes: WP_090184527.1 or WP_090187402.1

77. H+/Propionate symporter (periplasm)
   H+ [periplasm] + Propionate (n-C3:0) [periplasm] => H+ [cytosol] + Propionate (n-C3:0) [cytosol]

78. L-proline transport via ABC system (periplasm)
   ATP [cytosol] + H2O [cytosol] + L-Proline [periplasm] => ADP [cytosol] + H+ [cytosol] + Phosphate [cytosol] + L-Proline [cytosol]
   Genes: (WP_090187972.1 and choW and choX) or (KBW81_RS01085 and KBW81_RS01080 and KBW81_RS01075 and KBW81_RS01070) or (WP_090191211.1 and WP_090191212.1 and KBW81_RS08115 and WP_090191246.1 and WP_090191247.1)

79. L-Prolinylglycine (Pro-Gly) transport via ABC system (periplasm)
   ATP [cytosol] + H2O [cytosol] + L-Prolinylglycine [periplasm] => ADP [cytosol] + H+ [cytosol] + Phosphate [cytosol] + L-Prolinylglycine [cytosol]
   Genes: (WP_090188899.1 and KBW81_RS10135 and KBW81_RS10150 and WP_090189900.1 and WP_090189930.1) or (KBW81_RS10135 and KBW81_RS10145 and KBW81_RS10150 and WP_090189900.1 and WP_090189930.1)

80. Putrescine transport via ABC system (periplasm), EC 3.6.3.31
   ATP [cytosol] + H2O [cytosol] + Putrescine [periplasm] => ADP [cytosol] + H+ [cytosol] + Phosphate [cytosol] + Putrescine [cytosol]
   Genes: KBW81_RS10665 or (WP_090186885.1 and WP_090187714.1 and WP_090187789.1 and WP_090189787.1) or (KBW81_RS10665 and KBW81_RS10660 and WP_090189367.1 and WP_090189369.1)

81. D-ribose transport via ABC system (periplasm), EC 3.6.3.17
   ATP [cytosol] + H2O [cytosol] + D-Ribose [periplasm] => ADP [cytosol] + H+ [cytosol] + Phosphate [cytosol] + D-Ribose [cytosol]
   Genes: WP_090188226.1 or (WP_090185407.1 and KBW81_RS13980 and WP_090188221.1 and WP_090191449.1) or (WP_090188221.1 and WP_090188223.1 and WP_090188226.1 and WP_090188229.1)

82. Salmochelin S4 transport via ABC system periplasm
   ATP [cytosol] + H2O [cytosol] + Salmochelin-S4 [cytosol] => ADP [cytosol] + H+ [cytosol] + Phosphate [cytosol] + Salmochelin-S4 [periplasm]
   Genes: WP_090191265.1

83. Sulfoacetate transport via ABC system (periplasm)
   ATP [cytosol] + H2O [cytosol] + Sulfoacetate [periplasm] => ADP [cytosol] + H+ [cytosol] + Phosphate [cytosol] + Sulfoacetate [cytosol]

84. Taurine transport via ABC system (periplasm), EC 3.6.3.36
   ATP [cytosol] + H2O [cytosol] + Taurine [periplasm] => ADP [cytosol] + H+ [cytosol] + Phosphate [cytosol] + Taurine [cytosol]
   Genes: WP_090191313.1 and KBW81_RS03400 and WP_090191316.1

85. L-tyrosine reversible transport via proton symport (periplasm)
   H+ [periplasm] + L-Tyrosine [periplasm] <=> H+ [cytosol] + L-Tyrosine [cytosol]
   Genes: yddG

86. UHBZ1t LPAREN pp RPAREN
   H+ [periplasm] + 4-Hydroxybenzoate [periplasm] <=> 4-Hydroxybenzoate [cytosol] + H+ [cytosol]

87. Urea transport via facilitate diffusion (periplasm)
   Urea [periplasm] <=> Urea [cytosol]

88. Uridine transport in via proton symport (periplasm)
   H+ [periplasm] + Uridine [periplasm] <=> H+ [cytosol] + Uridine [cytosol]

89. L-valine transport via ABC system (periplasm)
   ATP [cytosol] + H2O [cytosol] + L-Valine [periplasm] => ADP [cytosol] + H+ [cytosol] + Phosphate [cytosol] + L-Valine [cytosol]
   Genes: KBW81_RS01085 and KBW81_RS01080 and KBW81_RS01075 and KBW81_RS01070

90. L-arabinose transport via proton symport (periplasm)
   L-Arabinose [periplasm] + H+ [periplasm] <=> L-Arabinose [cytosol] + H+ [cytosol]

91. L-arabinose transport via proton antiport (periplasm)
   L-Arabinose [cytosol] + H+ [periplasm] => H+ [cytosol] + L-Arabinose [periplasm]
   Genes: WP_090187009.1

92. L-arginine transport via ABC system (periplasm), EC 3.6.3.21
   ATP [cytosol] + H2O [cytosol] + L-Arginine [periplasm] => ADP [cytosol] + L-Arginine [cytosol] + H+ [cytosol] + Phosphate [cytosol]
   Genes: (WP_090190551.1 and WP_090191975.1) or (KBW81_RS01085 and KBW81_RS01080 and KBW81_RS01075 and KBW81_RS01070)

93. L-arginine transport out via proton antiport (cytoplasm to periplasm)
   L-Arginine [cytosol] + H+ [periplasm] => H+ [cytosol] + L-Arginine [periplasm]
   Genes: WP_090191176.1

94. L-cysteine uptake via ABC system (periplasm), EC 3.6.3.21
   ATP [cytosol] + H2O [cytosol] + L-Cysteine [periplasm] => ADP [cytosol] + L-Cysteine [cytosol] + H+ [cytosol] + Phosphate [cytosol]
   Genes: WP_090189056.1 and KBW81_RS17355 and WP_090189060.1

95. L-cysteine export via facilitated transport
   L-Cysteine [cytosol] => L-Cysteine [periplasm]
   Genes: WP_090184455.1

96. Glutathione export via ABC system (cytoplasm to periplasm)
   ATP [cytosol] + Reduced glutathione [cytosol] + H2O [cytosol] => ADP [cytosol] + H+ [cytosol] + Phosphate [cytosol] + Reduced glutathione [periplasm]

97. Reduced glutathione via ABC system (periplasm)
   ATP [cytosol] + H2O [cytosol] + Reduced glutathione [periplasm] => ADP [cytosol] + Reduced glutathione [cytosol] + H+ [cytosol] + Phosphate [cytosol]
   Genes: (WP_090188896.1 and WP_090188899.1 and KBW81_RS17830 and WP_090189836.1) or (WP_090188899.1 and KBW81_RS17830 and WP_090189836.1 and WP_090189840.1)

98. Indole transport via proton symport, irreversible (periplasm)
   H+ [cytosol] + Indole [cytosol] => H+ [periplasm] + Indole [periplasm]
   Genes: WP_090188996.1

99. Indole transport via proton symport, reversible (periplasm)
   H+ [periplasm] + Indole [periplasm] <=> H+ [cytosol] + Indole [cytosol]

100. Lactose transport via proton aniport (periplasm)
   Lactose [cytosol] + H+ [periplasm] => H+ [cytosol] + Lactose [periplasm]
   Genes: WP_090187009.1

101. Lactose transport via proton symport (periplasm)
   H+ [periplasm] + Lactose [periplasm] <=> H+ [cytosol] + Lactose [cytosol]

102. L-lysine transport via ABC system (periplasm), EC 3.6.3.21
   ATP [cytosol] + H2O [cytosol] + L-Lysine [periplasm] => ADP [cytosol] + H+ [cytosol] + L-Lysine [cytosol] + Phosphate [cytosol]
   Genes: WP_090190551.1 and WP_090191975.1

103. L-lysine transport out via proton antiport (cytoplasm to periplasm)
   L-Lysine [cytosol] + H+ [periplasm] => H+ [cytosol] + L-Lysine [periplasm]
   Genes: WP_090191176.1

104. Melibiose transport in via symport (periplasm)
   H+ [periplasm] + Melibiose [periplasm] => H+ [cytosol] + Melibiose [cytosol]
   Genes: WP_090188109.1

105. Melibiose transport in via antiport (periplasm)
   Melibiose [cytosol] + H+ [periplasm] => H+ [cytosol] + Melibiose [periplasm]
   Genes: WP_090187009.1

106. Spermidine transport via ABC system (periplasm), EC 3.6.3.31
   ATP [cytosol] + H2O [cytosol] + Spermidine [periplasm] => ADP [cytosol] + H+ [cytosol] + Phosphate [cytosol] + Spermidine [cytosol]
   Genes: (WP_090186885.1 and WP_090187714.1 and WP_090187789.1 and WP_090189787.1) or (KBW81_RS10665 and KBW81_RS10660 and WP_090189367.1 and WP_090189369.1)

107. Spermidine transport out via proton antiport (periplasm)
   Spermidine [cytosol] + H+ [periplasm] => H+ [cytosol] + Spermidine [periplasm]

108. L-threonine efflux transport via proton antiport (periplasm)
   L-Threonine [cytosol] + H+ [periplasm] => H+ [cytosol] + L-Threonine [periplasm]
   Genes: KBW81_RS06250

109. L-threonine reversible transport via proton symport (periplasm)
   H+ [periplasm] + L-Threonine [periplasm] <=> H+ [cytosol] + L-Threonine [cytosol]

Genes: KBW81_RS05975, WP_090191211.1, WP_090191212.1, KBW81_RS08115, WP_090191246.1, WP_090191247.1, WP_090188899.1, KBW81_RS10135, KBW81_RS10150, WP_090189900.1, WP_090189930.1, KBW81_RS17830, WP_090190915.1, WP_090190917.1, WP_090190920.1, WP_090190922.1, KBW81_RS10145, WP_090185221.1, WP_090187009.1, WP_090190551.1, WP_090191975.1, KBW81_RS01085, KBW81_RS01080, KBW81_RS01075, KBW81_RS01070, WP_090191176.1, WP_090186459.1, WP_090191313.1, KBW81_RS03400, WP_090191316.1, WP_090190721.1, WP_090190723.1, WP_090190774.1, WP_090190775.1, WP_090189056.1, KBW81_RS17355, WP_090189060.1, WP_090184455.1, WP_090190925.1, WP_090191265.1, WP_090186184.1, KBW81_RS01195, WP_090189615.1, WP_090189618.1, WP_090190678.1, WP_090190822.1, WP_090186179.1, WP_090186181.1, WP_090186619.1, WP_090187972.1, choW, choX, WP_090188896.1, WP_090189836.1, WP_090189840.1, WP_090188996.1, WP_090184527.1, WP_090184282.1, KBW81_RS00245, KBW81_RS00235, WP_090188109.1, KBW81_RS04460, WP_090187402.1, KBW81_RS10665, WP_090186885.1, WP_090187714.1, WP_090187789.1, WP_090189787.1, KBW81_RS10660, WP_090189367.1, WP_090189369.1, WP_090188226.1, WP_090185407.1, KBW81_RS13980, WP_090188221.1, WP_090191449.1, WP_090188223.1, WP_090188229.1, KBW81_RS06250, yddG

Subsystem: Transport, Inner Membrane